EMBL GEMs Meiothermus rufus DSM 22234: Amino acids and related molecules
Organism: Meiothermus rufus DSM 22234
5 reactions and 5 genes.
The model file names no subsystems; reactions are grouped by the subsystem or pathway that their identifiers have in BiGG, VMH, KEGG or MetaCyc, so a group may be only a fragment of its pathway.

- L-Arginine + H2O => Urea + L Ornithine in the cytosol. Arginase (EC 3.5.3.1), encoded by WP_027881821.1.
- Carbamoyl phosphate + L Ornithine <=> L-Citrulline + H+ + Phosphate in the cytosol. Ornithine carbamoyltransferase (EC 2.1.3.3), encoded by WP_027882157.1.
- L-Glutamate + 3-(Imidazol-4-yl)-2-oxopropyl phosphate => 2-Oxoglutarate + H+ + L-Histidinol phosphate in the cytosol. Histidinol phosphate transaminase (EC 2.6.1.9), encoded by WP_027881726.1 or WP_027881728.1.
- CoA + NAD+ + S Methylmalonate semialdehyde => CO2 + NADH + Propanoyl-CoA in the cytosol. Methylmalonate semialdehyde dehydrogenase  acylating, no gene assigned.
- H+ + H2O + 1-(5-Phosphoribosyl)-AMP => 1-(5-Phosphoribosyl)-5-[(5-phosphoribosylamino)methylideneamino]imidazole-4-carboxamide in the cytosol. Phosphoribosyl AMP cyclohydrolase (EC 3.5.4.19), encoded by WP_027882791.1.